Threonine and Lysine Metabolism in Flavobacterium terrae DSM 18829
Subsystem of EMBL GEMs Flavobacterium terrae DSM 18829, a genome-scale metabolic model of Flavobacterium terrae DSM 18829. It holds 12 reactions and 12 genes.
The model file names no subsystems; reactions are grouped by the subsystem or pathway that their identifiers have in BiGG, VMH, KEGG or MetaCyc, so a group may be only a fragment of its pathway.

- L-Aspartate + ATP <-> 4-Phospho-L-aspartate + ADP in the cytosol. Aspartate kinase (EC 2.7.2.4), encoded by WP_073308759.1 or WP_073310751.1.
- L-Aspartate 4-semialdehyde + NADP+ + Phosphate <-> 4-Phospho-L-aspartate + H+ + NADPH in the cytosol. Aspartate-semialdehyde dehydrogenase (EC 1.2.1.11), encoded by WP_073310511.1.
- L-Allo-threonine + NADP+ <-> L-2-Amino-3-oxobutanoate + H+ + NADPH in the cytosol. L-allo-threonine dehydrogenase (EC 1.1.1.381), encoded by WP_073310686.1.
- L-Homoserine + NADP+ <-> L-Aspartate 4-semialdehyde + H+ + NADPH in the cytosol. Homoserine dehydrogenase (NADPH) (EC 1.1.1.3), encoded by WP_073310751.1.
- L-Aspartate 4-semialdehyde + Pyruvate -> 2,3-Dihydrodipicolinate + H+ + 2 H2O in the cytosol. Dihydrodipicolinate synthase, encoded by WP_073311262.1.
- 2,3-Dihydrodipicolinate + H+ + NADPH -> NADP+ + 2,3,4,5-Tetrahydrodipicolinate in the cytosol. Dihydrodipicolinate reductase (NADPH) (EC 1.3.1.26), encoded by WP_073309635.1.
- H2O + Succinyl-CoA + 2,3,4,5-Tetrahydrodipicolinate -> CoA + N-Succinyl-2-L-amino-6-oxoheptanedioate in the cytosol. Tetrahydrodipicolinate succinylase (EC 2.3.1.117), encoded by WP_073309241.1.
- 2-Oxoglutarate + N-Succinyl-LL-2,6-diaminoheptanedioate <-> L-Glutamate + N-Succinyl-2-L-amino-6-oxoheptanedioate in the cytosol. Succinyldiaminopimelate transaminase (EC 2.6.1.17), no gene assigned.
- H2O + N-Succinyl-LL-2,6-diaminoheptanedioate -> LL-2,6-Diaminoheptanedioate + Succinate in the cytosol. Succinyl-diaminopimelate desuccinylase (EC 3.5.1.18), encoded by WP_073308065.1.
- LL-2,6-Diaminoheptanedioate <-> Meso-2,6-Diaminoheptanedioate in the cytosol. Diaminopimelate epimerase (EC 5.1.1.7), encoded by WP_073309905.1.
- Meso-2,6-Diaminoheptanedioate + H+ -> CO2 + L-Lysine in the cytosol. Diaminopimelate decarboxylase (EC 4.1.1.20), encoded by WP_073311960.1 or WP_073312130.1.
- H2O + O-Phospho-L-homoserine -> Phosphate + L-Threonine in the cytosol. Threonine synthase (EC 4.2.3.1), encoded by WP_073310752.1.

Genes: WP_073310511.1, WP_073308759.1, WP_073310751.1, WP_073310686.1, WP_073311960.1, WP_073312130.1, WP_073309905.1, WP_073309635.1, WP_073311262.1, WP_073308065.1, WP_073309241.1, WP_073310752.1